Iron-sulfur cluster biosynthesis in Lobosporangium transversale

Class: Cofactor biosynthesis. Proteins placed by automatic annotation (unreviewed entries).

Other members. Genes: BCR41DRAFT_380386 (A0A1Y2GW01)
